Pathway: Arachidonic acid metabolism - Guillardia theta
KEGG pathway gtt00590
Organism: Guillardia theta (Eukaryotes > Protists > other Eukaryota > Cryptomonads)
Genes are placed on KEGG's reference pathway by orthology. The organism may not use every step.
Class: Metabolism > Lipid metabolism

Reactions
* Phosphatidylcholine <=> Arachidonate. Phosphatidylcholine + H2O <=> 1-Acyl-sn-glycero-3-phosphocholine + Arachidonate (R01317, EC 3.1.1.4). Catalysed by secretory phospholipase A2: GUITHDRAFT_140707; TAG lipase / steryl ester hydrolase / phospholipase A2 / LPA acyltransferase: GUITHDRAFT_111876, GUITHDRAFT_50638, GUITHDRAFT_54491; cytosolic phospholipase A2: GUITHDRAFT_132677.
* Prostaglandin F2alpha => 15-Keto-prostaglandin F2alpha. Prostaglandin F2alpha + NAD+ <=> 15-Keto-prostaglandin F2alpha + NADH + H+ (R02683, EC 1.1.1.141). Catalysed by 15-hydroxyprostaglandin dehydrogenase (NAD): GUITHDRAFT_150515.
* Prostaglandin H2 <=> Prostaglandin E2 (R02265, EC 5.3.99.3). Catalysed by microsomal prostaglandin-E synthase 2: GUITHDRAFT_112016, GUITHDRAFT_122806, GUITHDRAFT_161092, GUITHDRAFT_164156.
* Prostaglandin E2 => (5Z,13E)-11alpha-Hydroxy-9,15-dioxoprost-5,13-dienoate. Prostaglandin E2 + NAD+ <=> (5Z,13E)-11alpha-Hydroxy-9,15-dioxoprost-5,13-dienoate + NADH + H+ (R02580, EC 1.1.1.141). Catalysed by 15-hydroxyprostaglandin dehydrogenase (NAD): GUITHDRAFT_150515.
* (5Z,13E)-11alpha-Hydroxy-9,15-dioxoprost-5,13-dienoate => (5Z)-11alpha-Hydroxy-9,15-dioxoprostanoate. (5Z)-11alpha-Hydroxy-9,15-dioxoprostanoate + NAD+ <=> (5Z,13E)-11alpha-Hydroxy-9,15-dioxoprost-5,13-dienoate + NADH + H+ (R04556, EC 1.3.1.48). Catalysed by prostaglandin reductase 3: GUITHDRAFT_162662.
* (5Z,13E)-11alpha-Hydroxy-9,15-dioxoprost-5,13-dienoate => (5Z)-11alpha-Hydroxy-9,15-dioxoprostanoate. (5Z)-11alpha-Hydroxy-9,15-dioxoprostanoate + NADP+ <=> (5Z,13E)-11alpha-Hydroxy-9,15-dioxoprost-5,13-dienoate + NADPH + H+ (R04557, EC 1.3.1.48). Catalysed by prostaglandin reductase 3: GUITHDRAFT_162662.
* Prostaglandin E2 => Prostaglandin F2alpha. Prostaglandin F2alpha + NADP+ <=> Prostaglandin E2 + NADPH + H+ (R02581, EC 1.1.1.184, 1.1.1.189). Catalysed by carbonyl reductase 1: GUITHDRAFT_117185.
* Prostaglandin H2 <=> Prostaglandin D2 (R02266, EC 5.3.99.2). Catalysed by prostaglandin-H2 D-isomerase / glutathione transferase: GUITHDRAFT_153127, GUITHDRAFT_155686, GUITHDRAFT_68676, GUITHDRAFT_85488.
* Leukotriene A4 => Leukotriene B4. Leukotriene A4 + H2O <=> Leukotriene B4 (R03057, EC 3.3.2.6). Catalysed by leukotriene-A4 hydrolase: GUITHDRAFT_105587.
* Leukotriene B4 => 12-Keto-leukotriene B4. Leukotriene B4 + NAD+ <=> 12-Keto-leukotriene B4 + H+ + NADH (R03863, EC 1.3.1.48). Catalysed by prostaglandin reductase 3: GUITHDRAFT_162662.
* Leukotriene B4 => 12-Keto-leukotriene B4. Leukotriene B4 + NADP+ <=> 12-Keto-leukotriene B4 + H+ + NADPH (R03864, EC 1.3.1.48). Catalysed by prostaglandin reductase 3: GUITHDRAFT_162662.
